Flagellar assembly - Pseudomonas soli
KEGG pathway pmos02040
Organism: Pseudomonas soli (Prokaryotes > Bacteria > other Gammaproteobacteria > Pseudomonas)
Genes are placed on KEGG's reference pathway by orthology. The organism may not use every step.
Only part of this genome's gene assignments is listed here.
Class: Cellular Processes > Cell motility

Genes
  flgB (O165_015575): flagellar basal-body rod protein FlgB [K02387]
  flgF (O165_015550): flagellar basal-body rod protein FlgF [K02391]
  flgG (O165_015545): flagellar basal-body rod protein FlgG [K02392]
  flgH (O165_015540): flagellar L-ring protein FlgH [K02393]
  flgK (O165_015525): flagellar hook-associated protein 1 [K02396]
  flgL (O165_015520): flagellar hook-associated protein 3 FlgL [K02397]
  O165_015595: flagellar biosynthesis anti-sigma factor FlgM [K02398]
  O165_015385: flagellar biosynthesis protein FlhB [K02401]
  fliA (O165_015365): RNA polymerase sigma factor FliA [K02405]
  O165_015510: branched-chain alpha-keto acid dehydrogenase subunit E2 [K02406]
  O165_015465: flagellar M-ring protein FliF [K02409]
  fliI (O165_015450): flagellum-specific ATP synthase [K02412; EC 7.4.2.8]
  fliN (O165_015410): flagellar motor switch protein FliN [K02417]
  O165_015395: flagellar biosynthesis protein FliQ [K02420]
  O165_021820: ABC transporter substrate-binding protein [K02424]
  O165_025030: cystine transporter subunit [K02424]
  motC (O165_015340): flagellar motor protein [K02556]
  O165_020275: flagellar motor protein MotA [K02556]
  O165_015335: flagellar motor protein MotD [K02557]
  O165_020270: flagellar motor protein MotB [K02557]
  O165_015475: Fis family transcriptional regulator [K10943]
  O165_016930: membrane protein [K21218]
